Fluorobenzoate degradation - Chitinimonas arctica
KEGG pathway cari00364
Organism: Chitinimonas arctica (Prokaryotes > Bacteria > Betaproteobacteria > Chitinimonas)
Projected from a reference pathway through KEGG orthologs, so not all of it need apply to this organism.
Class: Metabolism > Xenobiotics biodegradation and metabolism

Reactions:
- 5-Fluoromuconolactone => 2-Maleylacetate. 5-Fluoromuconolactone + H2O <=> 2-Maleylacetate + Hydrofluoric acid (R08120, EC 3.1.1.45). Catalysed by carboxymethylenebutenolidase: FNU76_14295.
- 4-Fluoromuconolactone => 2-Maleylacetate. 4-Fluoromuconolactone + H2O <=> 2-Maleylacetate + Hydrofluoric acid (R08121, EC 3.1.1.45). Catalysed by carboxymethylenebutenolidase: FNU76_14295.
